L-arginine biosynthesis in Devosia aurantiaca

Class: Amino-acid biosynthesis. Proteins placed by automatic annotation (unreviewed entries).

Sub-pathway: N(2)-acetyl-L-ornithine from L-glutamate
Step 1 of 4: amino-acid N-acetyltransferase (EC 2.3.1.1); glutamate N-acetyltransferase (EC 2.3.1.35). Genes: argJ (G5575_00280, A0A6M1SM09)
  L-glutamate + acetyl-CoA = N-acetyl-L-glutamate + CoA + H(+) [RHEA:24292]
  N(2)-acetyl-L-ornithine + L-glutamate = N-acetyl-L-glutamate + L-ornithine [RHEA:15349]
Step 2 of 4: acetylglutamate kinase (EC 2.7.2.8). Genes: argB (G5575_12960, A0A6M1SVN2)
  N-acetyl-L-glutamate + ATP = N-acetyl-L-glutamyl 5-phosphate + ADP [RHEA:14629]
Step 3 of 4: N-acetyl-gamma-glutamyl-phosphate reductase (EC 1.2.1.38). Genes: argC (G5575_02075, A0A6M1SQA8)
  N-acetyl-L-glutamate 5-semialdehyde + phosphate + NADP(+) = N-acetyl-L-glutamyl 5-phosphate + NADPH + H(+) [RHEA:21588]
Step 4 of 4: acetylornithine transaminase (EC 2.6.1.11). Genes: argD (G5575_05220, A0A6M1SB35)
  N(2)-acetyl-L-ornithine + 2-oxoglutarate = N-acetyl-L-glutamate 5-semialdehyde + L-glutamate [RHEA:18049]

Sub-pathway: carbamoyl phosphate from bicarbonate
Step 1 of 1: carbamoyl-phosphate synthase (glutamine-hydrolyzing) (EC 6.3.5.5). Genes: carA (G5575_11235, A0A6M1SF57)
  hydrogencarbonate + L-glutamine + 2 ATP + H2O = carbamoyl phosphate + L-glutamate + 2 ADP + phosphate + 2 H(+) [RHEA:18633]
  L-glutamine + H2O = L-glutamate + NH4(+) [RHEA:15889]

Sub-pathway: L-arginine from L-ornithine and carbamoyl phosphate
Step 2 of 3: argininosuccinate synthase (EC 6.3.4.5). Genes: argG (G5575_02305, A0A6M1SJI8)
  L-citrulline + L-aspartate + ATP = 2-(N(omega)-L-arginino)succinate + AMP + diphosphate + H(+) [RHEA:10932]
Step 3 of 3: argininosuccinate lyase (EC 4.3.2.1). Genes: argH (G5575_00385, A0A6M1SM29)
  2-(N(omega)-L-arginino)succinate = fumarate + L-arginine [RHEA:24020]
